Cell cycle organisation > cytokinesis > phragmoplast disassembly > NACK-PQR signalling pathway > microtubule-destabilizing kinesin (NACK)
Medicago truncatula, MapMan bin assignment (PLAZA 5.0)

Identifier: 13.4.4.1.1
Parent bin: Cell cycle organisation > cytokinesis > phragmoplast disassembly > NACK-PQR signalling pathway

Genes assigned to this bin (1):
- Medtr4g124650
